AGORA2 Shewanella halifaxensis HAW EB4: Biotin metabolism
Organism: Shewanella halifaxensis HAW EB4
7 reactions and 8 genes.

- L-alanine + proton + Pimeloyl-CoA <=> 8-Amino-7-oxononanoate + Carbon dioxide + Coenzyme A in the cytosol. 8-amino-7-oxononanoate synthase (EC 2.3.1.47), encoded by Shewanella_halifaxensis_HAW_EB4__.RAST.CDS.2648.
- 8-Amino-7-oxononanoate + S-Adenosyl-L-methionine <=> S-Adenosyl-4-methylthio-2-oxobutanoate + 7,8-Diaminononanoate in the cytosol. adenosylmethionine-8-amino-7-oxononanoate transaminase (EC 2.6.1.62), encoded by Shewanella_halifaxensis_HAW_EB4__.RAST.CDS.2650.
- ATP + Carbon dioxide + 7,8-Diaminononanoate => ADP + Dethiobiotin + 3 proton + hydrogenphosphate in the cytosol. dethiobiotin synthase (EC 6.3.3.3), encoded by Shewanella_halifaxensis_HAW_EB4__.RAST.CDS.2646.
- S-Adenosyl-L-methionine + Dethiobiotin + Sulfur => Biotin + 5-Deoxyadenosine + proton + L-methionine in the cytosol. Biotin synthase (EC 2.8.1.6), encoded by Shewanella_halifaxensis_HAW_EB4__.RAST.CDS.2649.
- d-biotin d-sulfoxide + proton + Nicotinamide adenine dinucleotide - reduced => Biotin + Water + Nicotinamide adenine dinucleotide in the cytosol. Biotin sulfoxide reductase (EC 1.-.-.-), encoded by Shewanella_halifaxensis_HAW_EB4__.RAST.CDS.2302.
- d-biotin d-sulfoxide + proton + Nicotinamide adenine dinucleotide phosphate - reduced => Biotin + Water + Nicotinamide adenine dinucleotide phosphate in the cytosol. Biotin sulfoxide reductase (EC 1.-.-.-), encoded by Shewanella_halifaxensis_HAW_EB4__.RAST.CDS.2302.
- Holocarboxylase (biotin covalent bound to Lys residue of apoC) + ATP + Bicarbonate => ADP + Carboxybiotin-carboxyl-carrier protein + proton + hydrogenphosphate in the cytosol. biotin-carboxyl-carrier-protein:carbon-dioxide ligase (ADP-forming), encoded by Shewanella_halifaxensis_HAW_EB4__.RAST.CDS.4431 and unknown gene and (Shewanella_halifaxensis_HAW_EB4__.RAST.CDS.641 or Shewanella_halifaxensis_HAW_EB4__.RAST.CDS.761) and Shewanella_halifaxensis_HAW_EB4__.RAST.CDS.761.

Genes: Shewanella_halifaxensis_HAW_EB4__.RAST.CDS.2650, Shewanella_halifaxensis_HAW_EB4__.RAST.CDS.2648, Shewanella_halifaxensis_HAW_EB4__.RAST.CDS.2302, Shewanella_halifaxensis_HAW_EB4__.RAST.CDS.4431, Shewanella_halifaxensis_HAW_EB4__.RAST.CDS.641, Shewanella_halifaxensis_HAW_EB4__.RAST.CDS.761, Shewanella_halifaxensis_HAW_EB4__.RAST.CDS.2649, Shewanella_halifaxensis_HAW_EB4__.RAST.CDS.2646